# Amino acid metabolism > biosynthesis > pyruvate family > pyruvate-derived amino acids > leucine > isopropylmalate isomerase heterodimer

Organism: Solanum lycopersicum
Source: MapMan bin assignment (PLAZA 5.0)

Amino acid metabolism > biosynthesis > pyruvate family > pyruvate-derived amino acids > leucine > isopropylmalate isomerase heterodimer > large subunit (2):
- LOC101266391 (3-isopropylmalate dehydratase large subunit, chloroplastic)
- LOC101244614 (3-isopropylmalate dehydratase large subunit, chloroplastic)

Amino acid metabolism > biosynthesis > pyruvate family > pyruvate-derived amino acids > leucine > isopropylmalate isomerase heterodimer > small subunit (1):
- LOC101250813 (3-isopropylmalate dehydratase small subunit 1)

Identifier: 4.1.3.2.5.2
Parent bin: Amino acid metabolism > biosynthesis > pyruvate family > pyruvate-derived amino acids > leucine
Child terms with annotated genes: Amino acid metabolism > biosynthesis > pyruvate family > pyruvate-derived amino acids > leucine > isopropylmalate isomerase heterodimer > large subunit (2); Amino acid metabolism > biosynthesis > pyruvate family > pyruvate-derived amino acids > leucine > isopropylmalate isomerase heterodimer > small subunit (1)
